Organism: Marinitoga piezophila KA3. Proteins placed by automatic annotation (unreviewed entries).

Sub-pathway: UDP-N-acetyl-alpha-D-glucosamine from N-acetyl-alpha-D-glucosamine 1-phosphate
Step 1 of 1: UDP-N-acetylglucosamine diphosphorylase (EC 2.7.7.23); glucosamine-1-phosphate N-acetyltransferase (EC 2.3.1.157). Genes: glmU (Marpi_1774, H2J5T6)
  N-acetyl-alpha-D-glucosamine 1-phosphate + UTP + H(+) = UDP-N-acetyl-alpha-D-glucosamine + diphosphate [RHEA:13509]
  alpha-D-glucosamine 1-phosphate + acetyl-CoA = N-acetyl-alpha-D-glucosamine 1-phosphate + CoA + H(+) [RHEA:13725]

Pathway: UDP-N-acetyl-alpha-D-glucosamine biosynthesis (nucleotide-sugar biosynthesis) in Marinitoga piezophila KA3.
